heme b biosynthesis I (aerobic) in Halopteris paniculata
Subsystem of phaeogem Halopteris paniculata, a genome-scale metabolic model of Halopteris paniculata. It holds 3 reactions and 9 genes.

- protoheme + 2 H+ ⇌ protoporphyrin IX + Fe2+ in the cytosol. ferrochelatase, encoded by (H_paniculata_contig9084_16917_1) or (H_paniculata_contig1588_3406_1).
- uroporphyrinogen-III + 4 H+ → 4 CO2 + coproporphyrinogen III in the cytosol. Uroporphyrinogen-III carboxy-lyase, encoded by (H_paniculata_contig12230_1422_1) or (H_paniculata_contig380_9966_1) or (H_paniculata_contig8483_16467_1) or (H_paniculata_contig7561_15547_1).
- coproporphyrinogen III + dioxygen + 2 H+ → protoporphyrinogen IX + 2 CO2 + 2 H2O in the cytosol. Coproporphyrinogen:oxygen oxidoreductase(decarboxylating), encoded by (H_paniculata_contig2397_6486_1) or (H_paniculata_contig11539_988_1) or (H_paniculata_contig19897_5081_1).